EMBL GEMs Planococcus maritimus Y42: Glycolysis
Organism: Planococcus maritimus Y42
3 reactions and 2 genes.
The model file names no subsystems; reactions are grouped by the subsystem or pathway that their identifiers have in BiGG, VMH, KEGG or MetaCyc, so a group may be only a fragment of its pathway.

1. Dehydrogluconokinase, EC 2.7.1.13
   ATP + 2 H+ + 2-Dehydro-D-gluconate -> ADP + 6-Phospho-2-dehydro-D-gluconate  (cytosol)
   Genes: WP_077590517.1

2. Phosphogluconate 2 dehydrogenase, EC 1.1.1.43
   NADPH + 6-Phospho-2-dehydro-D-gluconate <-> 6-Phospho-D-gluconate + 2 H+ + NADP+  (cytosol)
   Genes: WP_077590277.1

3. GADktpp, EC 1.1.99.3
   FAD [cytosol] + D-Gluconate [periplasm] <-> FADH2 [cytosol] + 2-Dehydro-D-gluconate [periplasm]

Genes: WP_077590517.1, WP_077590277.1